Lipoprotein biosynthesis (diacylglyceryl transfer) in Paramesorhizobium deserti

Class: Protein modification. Proteins placed by automatic annotation (unreviewed entries).

Member: phosphatidylglycerol--prolipoprotein diacylglyceryl transferase (EC 2.5.1.145). Genes: lgt (ATN84_11915, A0A135HU62)
  L-cysteinyl-[prolipoprotein] + a 1,2-diacyl-sn-glycero-3-phospho-(1'-sn-glycerol) = an S-1,2-diacyl-sn-glyceryl-L-cysteinyl-[prolipoprotein] + sn-glycerol 1-phosphate + H(+) [RHEA:56712]
